Cysteine and methionine metabolism - Streptomyces caniscabiei
KEGG pathway scae00270
Organism: Streptomyces caniscabiei (Prokaryotes > Bacteria > Actinomycetota > Streptomyces)
The steps and any description are KEGG's general ones. This genome's genes are matched to them by orthology.
Class: Metabolism > Amino acid metabolism

Cysteine and methionine are sulfur-containing amino acids. Cysteine is synthesized from serine through different pathways in different organism groups. In bacteria and plants, cysteine is converted from serine (via acetylserine) by transfer of hydrogen sulfide. In animals, methionine-derived homocysteine is used as sulfur source and its condensation product with serine (cystathionine) is converted to cysteine. Cysteine is metabolized to pyruvate in multiple routes. Methionine is an essential amino acid, which animals cannot synthesize. In bacteria and plants, methionine is synthesized from aspartate. S-Adenosylmethionine (SAM), synthesized from methionine and ATP, is a methyl group donor in many important transfer reactions including DNA methylation for regulation of gene expression. SAM may also be used to regenerate methionine in the methionine salvage pathway.

Methionine degradation (module M00035, complete in this genome):
(1) L-Methionine => S-Adenosyl-L-methionine. Orthophosphate + Diphosphate + S-Adenosyl-L-methionine <=> ATP + L-Methionine + H2O (R00177, EC 2.5.1.6). Catalysed by S-adenosylmethionine synthetase: metK (IHE65_37160).
(2) S-Adenosyl-L-methionine => S-Adenosyl-L-homocysteine. S-Adenosyl-L-methionine + DNA cytosine <=> S-Adenosyl-L-homocysteine + 5-Methylcytosine in DNA (R04858, EC 2.1.1.37). Catalysed by DNA (cytosine-5)-methyltransferase 1: dcm (IHE65_27995), IHE65_15625, IHE65_07485.
(3) S-Adenosyl-L-homocysteine => L-Homocysteine. S-Adenosyl-L-homocysteine + H2O <=> Adenosine + L-Homocysteine (R00192, EC 3.13.2.1). Catalysed by adenosylhomocysteinase: ahcY (IHE65_27175).
(4) L-Serine + L-Homocysteine => L-Cystathionine. L-Serine + L-Homocysteine <=> L-Cystathionine + H2O (R01290, EC 4.2.1.22). Catalysed by cystathionine beta-synthase: IHE65_26880.

Methionine salvage pathway (module M00034, partly present):
(1) L-Methionine => S-Adenosyl-L-methionine. Reaction R00177 (metK), as in step 1 of module M00035.
(2) S-Adenosyl-L-methionine => S-Adenosylmethioninamine. Reaction R00178. No gene is listed for this step.
(3) S-Adenosylmethioninamine => 5'-Methylthioadenosine. S-Adenosylmethioninamine + Putrescine <=> 5'-Methylthioadenosine + Spermidine (R01920, EC 2.5.1.16). Catalysed by spermidine synthase: IHE65_20120.
(4) 5'-Methylthioadenosine => 5-Methylthio-D-ribose. Reaction R01401. No gene is listed for this step.
(5) 5-Methylthio-D-ribose => S-Methyl-5-thio-D-ribose 1-phosphate. ATP + 5-Methylthio-D-ribose <=> ADP + S-Methyl-5-thio-D-ribose 1-phosphate (R04143, EC 2.7.1.100). Catalysed by 5-methylthioribose kinase: mtnK (IHE65_36110).
- Alternative to steps 4-5: 5'-Methylthioadenosine => S-Methyl-5-thio-D-ribose 1-phosphate. 5'-Methylthioadenosine + Orthophosphate <=> Adenine + S-Methyl-5-thio-D-ribose 1-phosphate (R01402, EC 2.4.2.28). Catalysed by 5'-methylthioadenosine phosphorylase: IHE65_26220; purine-nucleoside/S-methyl-5'-thioadenosine phosphorylase / adenosine deaminase: pgeF (IHE65_33395).
(6) S-Methyl-5-thio-D-ribose 1-phosphate <=> S-Methyl-5-thio-D-ribulose 1-phosphate (R04420, EC 5.3.1.23). Catalysed by methylthioribose-1-phosphate isomerase: mtnA (IHE65_27235), mtnA (IHE65_36075).
(7) S-Methyl-5-thio-D-ribulose 1-phosphate => 2,3-Diketo-5-methylthiopentyl-1-phosphate. S-Methyl-5-thio-D-ribulose 1-phosphate <=> 2,3-Diketo-5-methylthiopentyl-1-phosphate + H2O (R07392, EC 4.2.1.109). Catalysed by methylthioribulose-1-phosphate dehydratase: mtnB (IHE65_36080).
(8) 2,3-Diketo-5-methylthiopentyl-1-phosphate => 2-Hydroxy-3-keto-5-methylthiopentenyl-1-phosphate. Reaction R07393. No gene is listed for this step.
(9) 2-Hydroxy-3-keto-5-methylthiopentenyl-1-phosphate => 1,2-Dihydroxy-5-(methylthio)pent-1-en-3-one. Reaction R07394. No gene is listed for this step.
- Alternative to steps 8-9: 2,3-Diketo-5-methylthiopentyl-1-phosphate => 1,2-Dihydroxy-5-(methylthio)pent-1-en-3-one. 2,3-Diketo-5-methylthiopentyl-1-phosphate + H2O <=> 1,2-Dihydroxy-5-(methylthio)pent-1-en-3-one + Orthophosphate (R07395, EC 3.1.3.77). Catalysed by enolase-phosphatase E1: mtnC (IHE65_36085).
(10) 1,2-Dihydroxy-5-(methylthio)pent-1-en-3-one => 4-Methylthio-2-oxobutanoic acid. 1,2-Dihydroxy-5-(methylthio)pent-1-en-3-one + Oxygen <=> 4-Methylthio-2-oxobutanoic acid + Formate (R07364, EC 1.13.11.54). Catalysed by 1,2-dihydroxy-3-keto-5-methylthiopentene dioxygenase: IHE65_36090.
(11) 4-Methylthio-2-oxobutanoic acid => L-Methionine. Reaction R07396 or R12507. No gene is listed for this step.

Methionine biosynthesis, aspartate => homoserine => methionine (module M00017, partly present):
(1) L-Aspartate => 4-Phospho-L-aspartate. ATP + L-Aspartate <=> ADP + 4-Phospho-L-aspartate (R00480, EC 2.7.2.4). Catalysed by aspartate kinase: IHE65_08610, IHE65_19850.
(2) 4-Phospho-L-aspartate => L-Aspartate 4-semialdehyde. L-Aspartate 4-semialdehyde + Orthophosphate + NADP+ <=> 4-Phospho-L-aspartate + NADPH + H+ (R02291, EC 1.2.1.11). Catalysed by aspartate-semialdehyde dehydrogenase: IHE65_19845, IHE65_29310.
(3) L-Aspartate 4-semialdehyde <=> L-Homoserine. L-Homoserine + NAD+ <=> L-Aspartate 4-semialdehyde + NADH + H+ (R01773, EC 1.1.1.3). Catalysed by homoserine dehydrogenase: IHE65_13620. Alternatively: L-Homoserine + NADP+ <=> L-Aspartate 4-semialdehyde + NADPH + H+ (R01775, EC 1.1.1.3). Catalysed by homoserine dehydrogenase: IHE65_13620.
(4) L-Homoserine <=> O-Succinyl-L-homoserine. Succinyl-CoA + L-Homoserine <=> CoA + O-Succinyl-L-homoserine (R01777, EC 2.3.1.46). Catalysed by homoserine O-succinyltransferase/O-acetyltransferase: IHE65_28090.
(5) O-Succinyl-L-homoserine => L-Cystathionine. O-Succinyl-L-homoserine + L-Cysteine <=> L-Cystathionine + Succinate (R03260, EC 2.5.1.48). Catalysed by cystathionine gamma-synthase: IHE65_16215.
(6) From the product of step 3: L-Homoserine => O-Phospho-L-homoserine. ATP + L-Homoserine <=> ADP + O-Phospho-L-homoserine (R01771, EC 2.7.1.39). Catalysed by homoserine kinase: thrB (IHE65_13610).
(7) O-Phospho-L-homoserine => L-Cystathionine. Reaction R13363. No gene is listed for this step.
(8) L-Cystathionine => L-Homocysteine. Reaction R01286. No gene is listed for this step.
(9) L-Homocysteine => L-Methionine. 5-Methyltetrahydrofolate + L-Homocysteine <=> Tetrahydrofolate + L-Methionine (R00946, EC 2.1.1.13). Catalysed by 5-methyltetrahydrofolate--homocysteine methyltransferase: metH (IHE65_36140).

Further reactions:
- L-Cystathionine <=> L-Cysteine. L-Cystathionine + H2O <=> L-Cysteine + Ammonia + 2-Oxobutanoate (R01001, EC 4.4.1.1). Catalysed by cystathionine gamma-lyase: IHE65_22795.
- O-Acetyl-L-serine + Hydrogen sulfide => L-Cysteine. O-Acetyl-L-serine + Hydrogen sulfide <=> L-Cysteine + Acetate (R00897, EC 2.5.1.47). Catalysed by cysteine synthase: IHE65_41430.
- L-Methionine => Methanethiol. L-Methionine + H2O <=> Methanethiol + Ammonia + 2-Oxobutanoate (R00654, EC 4.4.1.11). Catalysed by methionine-gamma-lyase: IHE65_38115.
- 5'-Methylthioadenosine => 5'-S-Methyl-5'-thioinosine. 5'-Methylthioadenosine + H2O <=> 5'-S-Methyl-5'-thioinosine + Ammonia (R09660, EC 3.5.4.31). Catalysed by 5-methylthioadenosine/S-adenosylhomocysteine deaminase: IHE65_33980, IHE65_05335, IHE65_10735, IHE65_36070.
- 1,2-Dihydroxy-5-(methylthio)pent-1-en-3-one => 3-(Methylthio)propanoate. 1,2-Dihydroxy-5-(methylthio)pent-1-en-3-one + Oxygen <=> 3-(Methylthio)propanoate + Formate + CO (R07363, EC 1.13.11.53). Catalysed by 1,2-dihydroxy-3-keto-5-methylthiopentene dioxygenase: IHE65_36090.
- L-Homocysteine => L-Methionine. S-Methyl-L-methionine + L-Homocysteine <=> 2 L-Methionine (R11063, EC 2.1.1.10). Catalysed by homocysteine S-methyltransferase: mmuM (IHE65_09525).
- S-Inosyl-L-homocysteine => S-Adenosyl-L-homocysteine. S-Adenosyl-L-homocysteine + H2O <=> S-Inosyl-L-homocysteine + Ammonia (R00193, EC 3.5.4.28). Catalysed by 5-methylthioadenosine/S-adenosylhomocysteine deaminase: IHE65_33980, IHE65_05335, IHE65_10735, IHE65_36070.
- L-Homoserine => O-Acetyl-L-homoserine. Acetyl-CoA + L-Homoserine <=> CoA + O-Acetyl-L-homoserine (R01776, EC 2.3.1.31). Catalysed by homoserine O-succinyltransferase/O-acetyltransferase: IHE65_28090.
- O-Acetyl-L-homoserine => L-Homocysteine. O-Acetyl-L-homoserine + Thiosulfate + Thioredoxin + H+ <=> L-Homocysteine + Sulfite + Thioredoxin disulfide + Acetate (R02026). Catalysed by cystathionine gamma-synthase: IHE65_16215.
- O-Acetyl-L-homoserine => L-Cystathionine. O-Acetyl-L-homoserine + L-Cysteine <=> L-Cystathionine + Acetate (R03217, EC 2.5.1.48). Catalysed by cystathionine gamma-synthase: IHE65_16215.
- O-Succinyl-L-homoserine => 2-Oxobutanoate. O-Succinyl-L-homoserine + H2O <=> 2-Oxobutanoate + Succinate + Ammonia (R00999, EC 2.5.1.48). Catalysed by cystathionine gamma-synthase: IHE65_16215.
- 2-Oxobutanoate <=> (S)-2-Aminobutanoate. (S)-2-Aminobutanoate + 2-Oxoglutarate <=> 2-Oxobutanoate + L-Glutamate (R10991, EC 2.6.1.42). Catalysed by branched-chain amino acid aminotransferase: IHE65_36780, IHE65_12600.
- (S)-2-Aminobutanoate => gamma-L-Glutamyl-L-2-aminobutyrate. ATP + L-Glutamate + (S)-2-Aminobutanoate <=> ADP + Orthophosphate + gamma-L-Glutamyl-L-2-aminobutyrate (R10993, EC 6.3.2.2). Catalysed by glutamate---cysteine ligase: egtA (IHE65_04800).
- O-Succinyl-L-homoserine => L-Homocysteine. O-Succinyl-L-homoserine + Hydrogen sulfide <=> L-Homocysteine + Succinate (R01288, EC 2.5.1.48). Catalysed by cystathionine gamma-synthase: IHE65_16215.
- L-Cysteine <=> Pyruvate. L-Cysteine + H2O <=> Hydrogen sulfide + Pyruvate + Ammonia (R00782, EC 4.4.1.1). Catalysed by cystathionine gamma-lyase: IHE65_22795.
- 3-Sulfino-L-alanine => 3-Sulfinylpyruvate. 3-Sulfino-L-alanine + 2-Oxoglutarate <=> 3-Sulfinylpyruvate + L-Glutamate (R02619, EC 2.6.1.1). Catalysed by aspartate aminotransferase: IHE65_17660.
- Mercaptopyruvate => Pyruvate. Mercaptopyruvate + Thioredoxin <=> Hydrogen sulfide + Pyruvate + Thioredoxin disulfide (R03105, EC 2.8.1.2). Catalysed by thiosulfate/3-mercaptopyruvate sulfurtransferase: IHE65_10995, IHE65_24245.
- L-Cysteine <=> Mercaptopyruvate. L-Cysteine + 2-Oxoglutarate <=> Mercaptopyruvate + Glutamate (R00896, EC 2.6.1.1). Catalysed by aspartate aminotransferase: IHE65_17660.
- L-Cysteate <=> 3-Sulfopyruvate. L-Cysteate + 2-Oxoglutarate <=> 3-Sulfopyruvate + L-Glutamate (R02433, EC 2.6.1.1). Catalysed by aspartate aminotransferase: IHE65_17660.
- L-Cystine => Thiocysteine. L-Cystine + H2O <=> Pyruvate + Ammonia + Thiocysteine (R02408, EC 4.4.1.1). Catalysed by cystathionine gamma-lyase: IHE65_22795.
- L-Serine => Dehydroalanine. L-Serine <=> Dehydroalanine + H2O (R00590, EC 4.3.1.17). Catalysed by L-serine dehydratase: IHE65_12895, IHE65_02290.
- O-Phospho-L-serine <=> 3-Phosphonooxypyruvate. O-Phospho-L-serine + 2-Oxoglutarate <=> 3-Phosphonooxypyruvate + L-Glutamate (R04173, EC 2.6.1.52). Catalysed by phosphoserine aminotransferase: serC (IHE65_25075).
- 3-Phosphonooxypyruvate <=> 3-Phospho-D-glycerate. 3-Phospho-D-glycerate + NAD+ <=> 3-Phosphonooxypyruvate + NADH + H+ (R01513, EC 1.1.1.95). Catalysed by D-3-phosphoglycerate dehydrogenase / 2-oxoglutarate reductase: IHE65_38975, serA (IHE65_12665), IHE65_28100.
- O-Phospho-L-serine => L-Cysteine. O-Phospho-L-serine + Hydrogen sulfide <=> L-Cysteine + Orthophosphate (R07274, EC 2.5.1.47). Catalysed by cysteine synthase: IHE65_41430.
- O-Phospho-L-serine => S-Sulfo-L-cysteine. O-Phospho-L-serine + Thiosulfate <=> S-Sulfo-L-cysteine + Orthophosphate (R12092, EC 2.8.5.1). Catalysed by S-sulfo-L-cysteine synthase (3-phospho-L-serine-dependent): IHE65_40785.
- 1-Aminocyclopropane-1-carboxylate => 2-Oxobutanoate. 1-Aminocyclopropane-1-carboxylate + H2O <=> 2-Oxobutanoate + Ammonia (R00997, EC 3.5.99.7). Catalysed by 1-aminocyclopropane-1-carboxylate deaminase: IHE65_14085, IHE65_34555.
- O-Acetyl-L-serine => S-Sulfo-L-cysteine. O-Acetyl-L-serine + Thiosulfate <=> S-Sulfo-L-cysteine + Acetate (R03132, EC 2.5.1.144). Catalysed by S-sulfo-L-cysteine synthase (O-acetyl-L-serine-dependent): IHE65_09025.
- (2R)-3-Sulfolactate <=> 3-Sulfopyruvate. (2R)-3-Sulfolactate + NAD+ <=> 3-Sulfopyruvate + NADH + H+ (R07136, EC 1.1.1.37). Catalysed by malate dehydrogenase: IHE65_16830.

Modules complete in this genome:
- Methionine degradation (M00035)
- Cysteine biosynthesis, homocysteine + serine => cysteine (M00338)
